Vancomycin resistance - Phycicoccus endophyticus
KEGG pathway pei01502
Organism: Phycicoccus endophyticus (Prokaryotes > Bacteria > Actinomycetota > Phycicoccus)
Projected from a reference pathway through KEGG orthologs, so not all of it need apply to this organism.
Class: Human Diseases > Drug resistance: antimicrobial

[Genes]
H9L10_08215: D-alanine--D-alanine ligase [K01921; EC 6.3.2.4]
H9L10_01675: alanine racemase [K01775; EC 5.1.1.1]
H9L10_07250: UDP-N-acetylmuramoyl-tripeptide--D-alanyl-D-alanine ligase [K01929; EC 6.3.2.10]
H9L10_07245: phospho-N-acetylmuramoyl-pentapeptide-transferase [K01000; EC 2.7.8.13]
murG (H9L10_07230): undecaprenyldiphospho-muramoylpentapeptide beta-N-acetylglucosaminyltransferase [K02563; EC 2.4.1.227]
H9L10_06055: D-alanyl-D-alanine carboxypeptidase family protein [K07260; EC 3.4.17.14]
